Gentiodelphin biosynthesis

Organism: Oryza sativa Indica Group
Source: Plant Reactome R-OSI-1119550; GO: anthocyanin-containing compound biosynthetic process (GO:0009718)

Inferred computationally, by protein orthology, from the curated rice pathway; names of forms and residue numbers follow that pathway's proteins.

Parent pathway: Secondary metabolism

Steps (the source gives no order):

1. delphinidin 3,5,3'-triglucoside+caffeoyl-CoA->delphinidin 3-O-glucosyl-5-O-caffeoylglucoside-3'-O-glucoside+coenzyme A
Reaction: delphinidin 3,5,3'-triglucoside + caffeoyl-CoA => delphinidin 3-O-glucosyl-5-O-caffeoylglucoside-3'-O-glucoside + CoA-SH
Location: cytosol
Catalysed by: BGIOSGA014259, acyltransferase activity, transferring groups other than amino-acyl groups (EC 2.3.1)
Where:
  delphinidin 3,5,3'-triglucoside = delphinidin 3,3',5-tri-O-glucoside
  CoA-SH = coenzyme A(4-)

2. delphinidin-3,5-diglucoside+caffeoyl-CoA->delphinidin 3-O-glucosyl-5-O-caffeoylglucoside+coenzyme A
Reaction: delphinidin-3,5-diglucoside + caffeoyl-CoA => delphinidin 3-O-glucosyl-5-O-caffeoylglucoside + CoA-SH
Location: cytosol
Catalysed by: BGIOSGA014259, anthocyanin 5-(6'''-hydroxycinnamoyltransferase) activity (EC 2.3.1.153)

Genes (1): BGIOSGA014259